Organism: Salana multivorans. Proteins placed by automatic annotation (unreviewed entries).

Other members. Genes: EDD28_1738 (A0A3N2DBG8), EDD28_1736 (A0A3N2DBL7)

Pathway: isopentenyl diphosphate biosynthesis via mevalonate pathway (isoprenoid biosynthesis) in Salana multivorans.
